Organism: Rattus norvegicus (translated from human by orthology)
Evidence: text mining, prediction, high-throughput screens or automatic expansion of pathway diagrams; not curated as such by hand

Text-mined or predicted regulation:
- Transcription factors without a cited paper, each regulates transcription of [this gene product]: A0A8I5ZMQ8, A6IHU9, Foxa1, Prdm14, Runx1, Tfap2c [PAZAR, DoRothEA confidence D]; Gata2 [JASPAR, PAZAR, DoRothEA confidence C]; Gata3 [HOCOMOCO, PAZAR, DoRothEA confidence C]

Target: Lrriq1
Identifier: A0A8I5ZJI9